Gorai.013G083300 targets
Gossypium raimondii, PlantRegMap

Method: promoter scan with the factor's binding motif, no further support

Genes with the motif in their promoter (1234):
Gorai.010G045200 Gorai.007G074200 Gorai.006G193000 Gorai.001G276800 Gorai.011G239700 Gorai.005G252600 Gorai.N002000 Gorai.005G087000 Gorai.006G183800 Gorai.012G043600 Gorai.009G235500 Gorai.003G014700 Gorai.005G136500 Gorai.007G006400 Gorai.002G129700 Gorai.011G148000 Gorai.001G163600 Gorai.011G161400 Gorai.007G380000 Gorai.004G133900 Gorai.010G123000 Gorai.004G074400 Gorai.008G276800 Gorai.006G147900 Gorai.013G137600
Gorai.005G259600 Gorai.011G089100 Gorai.007G024600 Gorai.003G136700 Gorai.009G424000 Gorai.005G037000 Gorai.013G165800 Gorai.005G107500 Gorai.010G120700 Gorai.003G134200 Gorai.008G053700 Gorai.009G264000 Gorai.006G171100 Gorai.006G203300 Gorai.007G337300 Gorai.012G093300 Gorai.005G162900 Gorai.002G163300 Gorai.006G213200 Gorai.002G167100 Gorai.005G190500 Gorai.005G167200 Gorai.013G234000 Gorai.006G183100 Gorai.007G006000
Gorai.001G180100 Gorai.006G228700 Gorai.013G129400 Gorai.011G158100 Gorai.007G070400 Gorai.009G023200 Gorai.009G047800 Gorai.003G059600 Gorai.012G151100 Gorai.008G191200 Gorai.013G018000 Gorai.006G037700 Gorai.004G219500 Gorai.001G022700 Gorai.002G251600 Gorai.009G213200 Gorai.009G347900 Gorai.012G124200 Gorai.009G258100 Gorai.013G269600 Gorai.011G289900 Gorai.002G152900 Gorai.011G190000 Gorai.005G002400 Gorai.001G024900
Gorai.008G227000 Gorai.006G226300 Gorai.006G166400 Gorai.004G214700 Gorai.012G074400 Gorai.012G107500 Gorai.006G273100 Gorai.003G178100 Gorai.007G083600 Gorai.006G122500 Gorai.005G093100 Gorai.003G076400 Gorai.009G114500 Gorai.007G088600 Gorai.010G210100 Gorai.004G185900 Gorai.012G013000 Gorai.008G177500 Gorai.005G179400 Gorai.004G065300 Gorai.006G088000 Gorai.013G008100 Gorai.013G164700 Gorai.011G277300 Gorai.005G002300
Gorai.005G233800 Gorai.007G052100 Gorai.002G077800 Gorai.007G249600 Gorai.011G018600 Gorai.005G079400 Gorai.009G248300 Gorai.010G068800 Gorai.010G133900 Gorai.008G293400 Gorai.007G280900 Gorai.003G117700 Gorai.009G268500 Gorai.007G241900 Gorai.009G218400 Gorai.009G455500 Gorai.011G141700 Gorai.013G083000 Gorai.013G206400 Gorai.001G052200 Gorai.001G155500 Gorai.008G176500 Gorai.005G215600 Gorai.005G065500 Gorai.001G215100
Gorai.007G313300 Gorai.001G253900 Gorai.007G168500 Gorai.009G173300 Gorai.005G243300 Gorai.012G044600 Gorai.001G111400 Gorai.011G005200 Gorai.001G164100 Gorai.007G035900 Gorai.007G187800 Gorai.004G280200 Gorai.007G218100 Gorai.012G093100 Gorai.004G278700 Gorai.008G252700 Gorai.007G301900 Gorai.010G048300 Gorai.006G020300 Gorai.013G270400 Gorai.011G181300 Gorai.012G022200 Gorai.010G020100 Gorai.003G142700 Gorai.003G076800
Gorai.001G026100 Gorai.005G208700 Gorai.005G003400 Gorai.005G143600 Gorai.010G254900 Gorai.009G269300 Gorai.009G289100 Gorai.011G135300 Gorai.005G194800 Gorai.009G032700 Gorai.002G040000 Gorai.012G187100 Gorai.001G271300 Gorai.009G046500 Gorai.011G288400 Gorai.004G170800 Gorai.009G222600 Gorai.006G215000 Gorai.010G103700 Gorai.004G150400 Gorai.012G028900 Gorai.007G048300 Gorai.007G105700 Gorai.013G010600 Gorai.011G287600
Gorai.003G174000 Gorai.002G108700 Gorai.006G228100 Gorai.009G028800 Gorai.007G110200 Gorai.002G007400 Gorai.002G232300 Gorai.008G082800 Gorai.010G249200 Gorai.008G087100 Gorai.004G094200 Gorai.N005100 Gorai.012G047200 Gorai.005G002800 Gorai.005G215800 Gorai.001G042100 Gorai.005G127800 Gorai.011G227600 Gorai.005G117000 Gorai.004G178400 Gorai.005G067300 Gorai.009G227600 Gorai.005G058200 Gorai.004G080700 Gorai.012G124900
Gorai.002G124400 Gorai.009G245200 Gorai.009G420500 Gorai.004G225400 Gorai.004G035400 Gorai.008G260200 Gorai.001G080400 Gorai.008G214200 Gorai.010G246600 Gorai.001G042700 Gorai.002G031300 Gorai.001G161300 Gorai.005G092900 Gorai.005G215700 Gorai.012G001900 Gorai.011G227700 Gorai.006G231600 Gorai.007G208000 Gorai.004G180200 Gorai.005G174900 Gorai.009G420600 Gorai.008G049700 Gorai.006G080700 Gorai.007G186000 Gorai.012G106600
Gorai.007G124800 Gorai.006G186000 Gorai.005G136400 Gorai.007G148900 Gorai.003G182500 Gorai.005G133500 Gorai.004G029700 Gorai.013G049500 Gorai.009G335500 Gorai.010G136300 Gorai.007G008900 Gorai.007G008100 Gorai.012G045900 Gorai.001G167400 Gorai.010G128500 Gorai.001G007300 Gorai.001G213300 Gorai.008G141400 Gorai.007G144100 Gorai.001G261200 Gorai.001G213500 Gorai.002G008500 Gorai.001G163700 Gorai.002G166600 Gorai.008G055900
Gorai.008G284900 Gorai.009G412800 Gorai.001G062900 Gorai.006G239600 Gorai.007G198000 Gorai.011G246300 Gorai.013G101400 Gorai.004G218100 Gorai.010G168900 Gorai.002G115400 Gorai.001G187000 Gorai.008G254000 Gorai.011G139300 Gorai.009G001600 Gorai.009G024700 Gorai.007G096400 Gorai.010G134400 Gorai.007G122300 Gorai.012G043200 Gorai.001G172200 Gorai.009G099100 Gorai.004G151100 Gorai.005G099700 Gorai.006G010300 Gorai.006G192000
Gorai.011G030800 Gorai.010G024700 Gorai.008G102300 Gorai.003G013100 Gorai.007G215800 Gorai.004G112800 Gorai.009G207900 Gorai.001G238400 Gorai.011G066800 Gorai.005G248500 Gorai.009G258000 Gorai.008G133000 Gorai.005G157400 Gorai.001G199200 Gorai.010G127000 Gorai.008G165800 Gorai.012G097200 Gorai.007G108800 Gorai.009G037000 Gorai.011G282100 Gorai.009G079600 Gorai.006G150000 Gorai.010G025200 Gorai.009G143800 Gorai.007G352700
Gorai.002G007300 Gorai.008G277800 Gorai.001G055200 Gorai.002G160900 Gorai.005G109100 Gorai.004G083300 Gorai.002G024700 Gorai.007G119300 Gorai.011G172500 Gorai.006G033000 Gorai.009G069900 Gorai.004G239100 Gorai.003G127300 Gorai.009G076700 Gorai.006G270900 Gorai.011G022500 Gorai.003G107500 Gorai.012G043400 Gorai.005G025500 Gorai.010G112200 Gorai.003G179500 Gorai.004G112600 Gorai.004G183700 Gorai.006G079300 Gorai.009G273200
Gorai.009G183600 Gorai.N009400 Gorai.009G053700 Gorai.002G124700 Gorai.004G194200 Gorai.007G117900 Gorai.010G185700 Gorai.007G360500 Gorai.001G276600 Gorai.013G007000 Gorai.005G117700 Gorai.004G218200 Gorai.003G168300 Gorai.001G015600 Gorai.009G234200 Gorai.007G223100 Gorai.008G089800 Gorai.009G323900 Gorai.011G201200 Gorai.002G129500 Gorai.001G179600 Gorai.007G132700 Gorai.009G121000 Gorai.007G169900 Gorai.012G168000
Gorai.N015300 Gorai.002G183600 Gorai.001G249600 Gorai.007G097700 Gorai.006G098200 Gorai.008G218900 Gorai.009G364600 Gorai.009G350400 Gorai.002G163100 Gorai.006G075500 Gorai.008G297300 Gorai.011G005500 Gorai.001G084200 Gorai.003G082500 Gorai.003G064300 Gorai.004G113600 Gorai.008G248100 Gorai.007G241500 Gorai.005G265200 Gorai.013G268300 Gorai.010G166300 Gorai.012G035500 Gorai.007G359300 Gorai.007G178300 Gorai.006G091600
Gorai.004G105700 Gorai.011G242500 Gorai.002G041000 Gorai.011G234300 Gorai.009G109200 Gorai.003G013300 Gorai.010G155900 Gorai.007G233100 Gorai.013G247100 Gorai.N005800 Gorai.003G078600 Gorai.012G141500 Gorai.005G157800 Gorai.009G181100 Gorai.003G163100 Gorai.001G202700 Gorai.009G231600 Gorai.013G046900 Gorai.003G020700 Gorai.010G014300 Gorai.001G164600 Gorai.013G003800 Gorai.001G118600 Gorai.009G089600 Gorai.002G105300
Gorai.009G215500 Gorai.009G417500 Gorai.009G215100 Gorai.008G078000 Gorai.008G283800 Gorai.007G342500 Gorai.008G195300 Gorai.008G174800 Gorai.001G244600 Gorai.013G050700 Gorai.009G304600 Gorai.001G158100 Gorai.004G183900 Gorai.003G158300 Gorai.012G112800 Gorai.003G166900 Gorai.002G197100 Gorai.011G151200 Gorai.005G215500 Gorai.013G208600 Gorai.001G042800 Gorai.008G273300 Gorai.002G133100 Gorai.008G169600 Gorai.013G038700
Gorai.013G063000 Gorai.006G187600 Gorai.007G019800 Gorai.009G344000 Gorai.008G296400 Gorai.012G001000 Gorai.009G220900 Gorai.009G084300 Gorai.006G067400 Gorai.001G226200 Gorai.006G207600 Gorai.007G222200 Gorai.008G072400 Gorai.009G130200 Gorai.009G142300 Gorai.004G163900 Gorai.006G072300 Gorai.005G224600 Gorai.006G105100 Gorai.007G137700 Gorai.013G114400 Gorai.004G035200 Gorai.002G118200 Gorai.011G021200 Gorai.002G163900
Gorai.006G134400 Gorai.003G092500 Gorai.009G413800 Gorai.001G225300 Gorai.002G012800 Gorai.008G092000 Gorai.010G075600 Gorai.001G005300 Gorai.002G005000 Gorai.N010900 Gorai.004G124900 Gorai.001G141400 Gorai.004G007900 Gorai.009G026400 Gorai.007G116800 Gorai.002G185600 Gorai.002G060200 Gorai.003G083700 Gorai.009G340700 Gorai.004G124100 Gorai.008G268100 Gorai.005G147500 Gorai.005G234400 Gorai.006G203800 Gorai.004G097300
Gorai.008G161200 Gorai.006G198100 Gorai.008G177800 Gorai.010G249800 Gorai.004G179300 Gorai.011G127800 Gorai.007G100000 Gorai.N023200 Gorai.010G077200 Gorai.003G003600 Gorai.009G047700 Gorai.001G242800 Gorai.010G164900 Gorai.004G149900 Gorai.010G111300 Gorai.007G371100 Gorai.002G115800 Gorai.004G120700 Gorai.002G043300 Gorai.012G026900 Gorai.001G235700 Gorai.009G212500 Gorai.012G112900 Gorai.005G183000 Gorai.001G124900
Gorai.007G076100 Gorai.001G235600 Gorai.007G355600 Gorai.009G284900 Gorai.005G159200 Gorai.007G164200 Gorai.005G261400 Gorai.005G150900 Gorai.009G072800 Gorai.001G254900 Gorai.002G076400 Gorai.003G168600 Gorai.013G203300 Gorai.009G403900 Gorai.007G229000 Gorai.006G076700 Gorai.009G168800 Gorai.011G159200 Gorai.001G260700 Gorai.002G192900 Gorai.013G196200 Gorai.006G036800 Gorai.006G016700 Gorai.009G058800 Gorai.011G026900
Gorai.013G039600 Gorai.010G231900 Gorai.007G114300 Gorai.006G041500 Gorai.N013600 Gorai.012G186600 Gorai.008G233700 Gorai.010G206400 Gorai.003G132000 Gorai.001G157400 Gorai.003G121500 Gorai.009G239500 Gorai.009G017500 Gorai.002G093100 Gorai.001G165900 Gorai.010G026000 Gorai.001G175800 Gorai.001G103900 Gorai.003G002600 Gorai.011G289800 Gorai.002G032500 Gorai.009G201100 Gorai.002G244600 Gorai.007G233500 Gorai.003G049300
Gorai.009G324300 Gorai.011G145600 Gorai.008G101600 Gorai.006G172900 Gorai.001G098500 Gorai.012G078400 Gorai.012G073100 Gorai.004G012100 Gorai.008G237100 Gorai.004G220100 Gorai.007G061500 Gorai.003G149600 Gorai.005G167000 Gorai.007G192500 Gorai.011G266400 Gorai.009G372700 Gorai.009G114300 Gorai.013G125300 Gorai.008G011800 Gorai.013G265200 Gorai.009G016200 Gorai.004G123100 Gorai.001G242600 Gorai.008G024800 Gorai.012G010300
Gorai.011G259300 Gorai.012G079400 Gorai.009G219300 Gorai.002G164600 Gorai.009G243900 Gorai.006G076200 Gorai.003G037800 Gorai.003G023200 Gorai.013G066800 Gorai.009G135500 Gorai.013G068400 Gorai.004G234300 Gorai.012G166800 Gorai.004G043900 Gorai.008G295400 Gorai.005G022300 Gorai.007G036700 Gorai.001G049100 Gorai.001G276700 Gorai.009G068100 Gorai.013G077100 Gorai.010G010800 Gorai.013G163300 Gorai.005G091900 Gorai.004G119200
Gorai.008G224800 Gorai.007G144700 Gorai.012G047600 Gorai.002G113400 Gorai.004G198800 Gorai.001G069700 Gorai.007G156400 Gorai.006G142100 Gorai.007G000700 Gorai.002G144400 Gorai.009G355700 Gorai.008G159900 Gorai.007G104100 Gorai.004G075000 Gorai.011G132800 Gorai.006G038500 Gorai.001G038600 Gorai.009G219600 Gorai.008G203500 Gorai.007G034800 Gorai.006G007800 Gorai.005G111900 Gorai.011G240000 Gorai.004G061100 Gorai.009G040400
Gorai.006G039500 Gorai.008G204000 Gorai.011G008700 Gorai.007G057800 Gorai.008G068400 Gorai.012G039400 Gorai.013G010500 Gorai.013G125000 Gorai.010G006200 Gorai.008G282800 Gorai.012G115000 Gorai.009G276400 Gorai.004G181500 Gorai.002G238300 Gorai.006G175700 Gorai.007G362300 Gorai.011G048600 Gorai.004G203400 Gorai.007G135000 Gorai.006G250800 Gorai.009G173200 Gorai.009G034900 Gorai.008G214900 Gorai.009G349500 Gorai.004G076100
Gorai.002G029100 Gorai.009G080000 Gorai.007G098600 Gorai.003G046900 Gorai.010G197800 Gorai.004G107400 Gorai.006G043000 Gorai.013G152300 Gorai.007G054800 Gorai.010G049700 Gorai.004G288400 Gorai.007G288800 Gorai.010G105300 Gorai.005G134900 Gorai.008G029100 Gorai.012G138300 Gorai.013G000700 Gorai.008G156900 Gorai.005G095100 Gorai.010G224900 Gorai.009G234900 Gorai.006G171600 Gorai.010G110600 Gorai.008G110800 Gorai.004G179500
Gorai.009G214300 Gorai.004G121000 Gorai.011G204700 Gorai.002G183100 Gorai.002G003600 Gorai.006G206800 Gorai.010G004100 Gorai.013G104900 Gorai.006G051000 Gorai.001G079100 Gorai.001G239600 Gorai.007G298900 Gorai.008G013000 Gorai.005G192900 Gorai.001G043600 Gorai.006G089100 Gorai.008G268600 Gorai.012G109000 Gorai.012G010000 Gorai.001G132700 Gorai.002G091500 Gorai.006G100200 Gorai.012G087800 Gorai.009G234300 Gorai.005G073300
Gorai.007G102800 Gorai.004G075500 Gorai.006G122600 Gorai.001G077800 Gorai.004G085000 Gorai.002G196800 Gorai.008G203400 Gorai.008G159200 Gorai.013G082700 Gorai.007G215900 Gorai.001G122200 Gorai.008G281700 Gorai.011G111000 Gorai.008G171200 Gorai.007G145200 Gorai.011G027800 Gorai.009G037100 Gorai.009G052300 Gorai.011G138200 Gorai.008G251000 Gorai.003G048000 Gorai.011G111900 Gorai.003G168200 Gorai.011G269300 Gorai.010G237800
Gorai.001G100200 Gorai.008G149700 Gorai.003G035900 Gorai.008G124300 Gorai.009G244300 Gorai.009G293700 Gorai.004G065900 Gorai.004G047000 Gorai.011G189100 Gorai.006G101700 Gorai.002G223700 Gorai.007G035800 Gorai.011G179200 Gorai.001G146900 Gorai.008G191600 Gorai.006G112400 Gorai.005G180000 Gorai.009G198200 Gorai.009G179800 Gorai.007G015900 Gorai.002G118700 Gorai.006G155300 Gorai.003G087100 Gorai.008G150900 Gorai.013G165900
Gorai.009G022300 Gorai.011G026400 Gorai.006G135700 Gorai.007G126700 Gorai.002G098600 Gorai.006G146000 Gorai.N010700 Gorai.004G232400 Gorai.004G104100 Gorai.012G032200 Gorai.005G045200 Gorai.002G205400 Gorai.003G042700 Gorai.002G034700 Gorai.012G012400 Gorai.013G143600 Gorai.008G076000 Gorai.011G036100 Gorai.008G188700 Gorai.004G235700 Gorai.013G028800 Gorai.001G188700 Gorai.005G242300 Gorai.007G296000 Gorai.013G217200
Gorai.004G213700 Gorai.011G255100 Gorai.013G037700 Gorai.013G260400 Gorai.013G031900 Gorai.002G080600 Gorai.009G421900 Gorai.002G238800 Gorai.009G106500 Gorai.004G177300 Gorai.001G210200 Gorai.007G149800 Gorai.009G420300 Gorai.001G089500 Gorai.008G257300 Gorai.013G140800 Gorai.008G103500 Gorai.009G378600 Gorai.001G116100 Gorai.005G113500 Gorai.001G072900 Gorai.008G022700 Gorai.007G002700 Gorai.009G047600 Gorai.010G224800
Gorai.009G160500 Gorai.001G274200 Gorai.010G028400 Gorai.012G030800 Gorai.006G151800 Gorai.007G167100 Gorai.011G194300 Gorai.009G052000 Gorai.006G240700 Gorai.010G062700 Gorai.009G126800 Gorai.011G015700 Gorai.009G113500 Gorai.008G245700 Gorai.011G183800 Gorai.008G106600 Gorai.004G065400 Gorai.009G074400 Gorai.003G050800 Gorai.004G104300 Gorai.009G100400 Gorai.010G208500 Gorai.009G201500 Gorai.007G341100 Gorai.001G181000
Gorai.013G227800 Gorai.005G098600 Gorai.003G066600 Gorai.004G213600 Gorai.007G049700 Gorai.010G063700 Gorai.001G183000 Gorai.013G028700 Gorai.005G081700 Gorai.007G109200 Gorai.009G098400 Gorai.006G065400 Gorai.004G015600 Gorai.006G101600 Gorai.011G294900 Gorai.011G037000 Gorai.009G002900 Gorai.003G034000 Gorai.007G164300 Gorai.004G084900 Gorai.011G088900 Gorai.009G432300 Gorai.007G131400 Gorai.013G043500 Gorai.008G181900
Gorai.011G029700 Gorai.010G039500 Gorai.009G383600 Gorai.006G029000 Gorai.005G099800 Gorai.011G279700 Gorai.003G065700 Gorai.006G079100 Gorai.001G144600 Gorai.009G082900 Gorai.012G002800 Gorai.009G414200 Gorai.011G160300 Gorai.005G171400 Gorai.009G242100 Gorai.009G348800 Gorai.005G068500 Gorai.009G004700 Gorai.013G132300 Gorai.009G010800 Gorai.011G116900 Gorai.011G159100 Gorai.011G280700 Gorai.013G146200 Gorai.013G037300
Gorai.003G056300 Gorai.007G226500 Gorai.003G101400 Gorai.005G014000 Gorai.002G117200 Gorai.011G204000 Gorai.004G203100 Gorai.004G129200 Gorai.009G199500 Gorai.010G256500 Gorai.004G076500 Gorai.008G160500 Gorai.011G274900 Gorai.009G024600 Gorai.001G224100 Gorai.002G112000 Gorai.005G137600 Gorai.001G228200 Gorai.004G019300 Gorai.008G193600 Gorai.001G013600 Gorai.009G179400 Gorai.010G024100 Gorai.009G190400 Gorai.002G247900
Gorai.006G205200 Gorai.011G087400 Gorai.004G235200 Gorai.004G024700 Gorai.001G233300 Gorai.008G087300 Gorai.006G130900 Gorai.009G350600 Gorai.001G265100 Gorai.006G170100 Gorai.N002300 Gorai.011G075400 Gorai.009G100000 Gorai.003G006500 Gorai.005G009800 Gorai.013G075200 Gorai.004G088100 Gorai.002G014700 Gorai.007G014400 Gorai.004G059300 Gorai.013G095300 Gorai.012G125700 Gorai.002G047700 Gorai.008G147800 Gorai.006G199600
Gorai.007G174100 Gorai.005G008900 Gorai.003G042800 Gorai.009G160800 Gorai.012G168600 Gorai.004G217100 Gorai.006G187500 Gorai.N003300 Gorai.010G244800 Gorai.004G221000 Gorai.008G286400 Gorai.009G069800 Gorai.001G080500 Gorai.006G245700 Gorai.N026200 Gorai.004G034600 Gorai.010G002400 Gorai.002G206200 Gorai.011G112600 Gorai.008G042100 Gorai.013G182300 Gorai.007G354800 Gorai.007G359400 Gorai.004G232000 Gorai.009G104900
Gorai.012G170900 Gorai.005G086400 Gorai.008G112800 Gorai.013G228100 Gorai.004G167700 Gorai.002G182000 Gorai.006G071200 Gorai.007G222600 Gorai.009G231400 Gorai.001G247500 Gorai.002G185400 Gorai.011G165300 Gorai.011G081200 Gorai.001G241100 Gorai.011G091000 Gorai.009G073100 Gorai.007G062100 Gorai.010G053300 Gorai.009G251100 Gorai.013G188700 Gorai.003G151000 Gorai.009G060200 Gorai.002G030000 Gorai.005G211900 Gorai.009G042800
Gorai.009G017300 Gorai.009G195900 Gorai.001G027600 Gorai.007G099100 Gorai.007G153100 Gorai.013G041200 Gorai.008G226400 Gorai.003G159400 Gorai.001G225600 Gorai.005G185200 Gorai.007G123500 Gorai.004G259400 Gorai.006G273300 Gorai.001G035600 Gorai.006G173700 Gorai.003G183800 Gorai.007G178900 Gorai.008G277200 Gorai.007G362000 Gorai.009G254200 Gorai.007G052200 Gorai.011G230200 Gorai.011G198700 Gorai.009G392700 Gorai.005G151500
Gorai.013G042800 Gorai.007G014900 Gorai.004G236400 Gorai.001G160200 Gorai.001G191200 Gorai.005G148400 Gorai.004G266200 Gorai.002G032200 Gorai.012G181000 Gorai.001G014700 Gorai.010G067400 Gorai.008G273700 Gorai.004G218600 Gorai.007G355200 Gorai.001G175500 Gorai.005G002500 Gorai.009G319900 Gorai.002G113800 Gorai.011G056400 Gorai.012G036000 Gorai.009G032800 Gorai.009G032400 Gorai.002G166700 Gorai.011G194400 Gorai.007G127700
Gorai.009G351600 Gorai.004G245400 Gorai.004G024600 Gorai.013G258300 Gorai.001G161100 Gorai.002G221900 Gorai.002G137700 Gorai.013G120100 Gorai.009G079400 Gorai.001G270300 Gorai.005G056500 Gorai.005G068400 Gorai.006G089000 Gorai.006G093600 Gorai.010G051800 Gorai.013G251600 Gorai.004G158800 Gorai.006G168800 Gorai.002G039100 Gorai.001G271200 Gorai.009G103400 Gorai.008G193500 Gorai.007G355100 Gorai.008G106700 Gorai.002G173200
Gorai.001G243000 Gorai.005G154000 Gorai.008G145400 Gorai.003G029700 Gorai.003G087300 Gorai.010G137900 Gorai.012G121700 Gorai.007G279300 Gorai.004G248300 Gorai.008G004200 Gorai.013G189000 Gorai.006G054500 Gorai.009G369800 Gorai.007G043700 Gorai.009G052100 Gorai.004G293300 Gorai.008G063900 Gorai.005G096700 Gorai.004G243000 Gorai.008G098200 Gorai.008G000400 Gorai.007G244200 Gorai.013G042300 Gorai.004G273300 Gorai.012G143900
Gorai.009G307600 Gorai.011G206600 Gorai.001G112500 Gorai.010G157100 Gorai.004G046300 Gorai.013G212200 Gorai.003G026000 Gorai.007G148800 Gorai.007G157600 Gorai.010G048600 Gorai.002G121900 Gorai.006G104400 Gorai.004G233900 Gorai.003G021300 Gorai.002G083000 Gorai.010G086900 Gorai.008G144700 Gorai.003G141000 Gorai.009G083900 Gorai.009G192000 Gorai.010G070100 Gorai.004G219200 Gorai.008G236200 Gorai.006G216500 Gorai.013G258600
Gorai.011G172100 Gorai.007G264400 Gorai.004G208800 Gorai.005G248400 Gorai.010G196500 Gorai.001G027700 Gorai.010G074500 Gorai.009G431700 Gorai.003G068900 Gorai.009G181600 Gorai.005G151400 Gorai.006G257100 Gorai.005G229600 Gorai.013G269500 Gorai.005G231500 Gorai.004G165100 Gorai.013G242800 Gorai.012G173000 Gorai.004G022800 Gorai.007G102700 Gorai.011G047700 Gorai.011G282200 Gorai.001G193700 Gorai.004G187800 Gorai.013G153300
Gorai.013G195000 Gorai.008G179900 Gorai.004G106300 Gorai.004G070400 Gorai.011G043000 Gorai.012G147100 Gorai.005G199000 Gorai.012G033700 Gorai.001G180600 Gorai.005G172400 Gorai.004G171300 Gorai.012G100400 Gorai.010G056000 Gorai.001G062300 Gorai.005G258300 Gorai.008G111700 Gorai.013G033800 Gorai.012G152200 Gorai.008G281900 Gorai.011G115100 Gorai.012G141900 Gorai.013G268100 Gorai.001G160500 Gorai.001G265000 Gorai.001G067600
Gorai.004G267300 Gorai.009G397600 Gorai.012G079700 Gorai.004G146700 Gorai.001G054900 Gorai.001G196200 Gorai.007G302100 Gorai.009G042700 Gorai.012G124700 Gorai.012G176900 Gorai.012G108500 Gorai.007G038700 Gorai.003G181900 Gorai.001G026500 Gorai.007G031000 Gorai.001G038500 Gorai.N013900 Gorai.006G273500 Gorai.006G008800 Gorai.013G019700 Gorai.009G222500 Gorai.001G049400 Gorai.010G136600 Gorai.009G186900 Gorai.006G222800
Gorai.001G238900 Gorai.009G409900 Gorai.011G065900 Gorai.010G070900 Gorai.005G158100 Gorai.004G079200 Gorai.008G056000 Gorai.009G047900 Gorai.007G100200 Gorai.007G271100 Gorai.010G244400 Gorai.007G120000 Gorai.004G271700 Gorai.001G043700 Gorai.010G086600 Gorai.002G197200 Gorai.009G188200 Gorai.002G100600 Gorai.004G285200 Gorai.009G395700 Gorai.003G052800 Gorai.005G086800 Gorai.009G248900 Gorai.001G237100 Gorai.013G182600
Gorai.004G201200 Gorai.002G268800 Gorai.005G200300 Gorai.009G236300 Gorai.001G046500 Gorai.009G119600 Gorai.003G011000 Gorai.004G159100 Gorai.004G170300 Gorai.012G086900 Gorai.010G134900 Gorai.013G238100 Gorai.004G190500 Gorai.003G168500 Gorai.013G227500 Gorai.013G137500 Gorai.009G107800 Gorai.007G004800 Gorai.004G118400 Gorai.001G130800 Gorai.006G270600 Gorai.003G002200 Gorai.002G056500 Gorai.010G049800 Gorai.002G131800
Gorai.005G146700 Gorai.011G127900 Gorai.010G130500 Gorai.009G234400 Gorai.008G013100 Gorai.009G193100 Gorai.009G405400 Gorai.009G129300 Gorai.010G056700
